Organism: Mus musculus

Transport:
Large Neutral Amino Acids: Cytosol => Extracellular Space; transporter in Cell Membrane

Subunits:
Large neutral amino acids transporter small subunit 2 (Slc7a8, UniProt Q9QXW9). Sodium-independent, high-affinity transport of small and large neutral amino acids such as alanine, serine, threonine, cysteine, phenylalanine, tyrosine, leucine, arginine and tryptophan, when associated with SLC3A2/4F2hc. Acts as an amino acid exchanger. Has higher affinity for L-phenylalanine than LAT1 but lower affinity for glutamine and serine. L-alanine is transported at physiological concentrations. Plays a role in basolateral (re)absorption of neutral amino acids. Involved in the uptake of methylmercury (MeHg) when administered as the L-cysteine or D,L-homocysteine complexes, and hence plays a role in metal ion homeostasis and toxicity. Involved in the cellular activity of small molecular weight nitrosothiols, via the stereoselective transport of L-nitrosocysteine (L-CNSO) across the transmembrane. Plays an essential role in the reabsorption of neutral amino acids from the epithelial cells to the bloodstream in the kidney.
4F2 cell-surface antigen heavy chain (Slc3a2, UniProt Q54AH5). Required for the function of light chain amino-acid transporters. Involved in sodium-independent, high-affinity transport of large neutral amino acids such as phenylalanine, tyrosine, leucine, arginine and tryptophan. Involved in guiding and targeting of LAT1 and LAT2 to the plasma membrane. When associated with SLC7A6 or SLC7A7 acts as an arginine/glutamine exchanger, following an antiport mechanism for amino acid transport, influencing arginine release in exchange for extracellular amino acids. Plays a role in nitric oxide synthesis in human umbilical vein endothelial cells (HUVECs) via transport of L-arginine. Required for normal and neoplastic cell growth. When associated with SLC7A5/LAT1, is also involved in the transport of L-DOPA across the blood-brain barrier, and that of thyroid hormones triiodothyronine (T3) and thyroxine (T4) across the cell membrane in tissues such as placenta. Involved in the uptake of methylmercury (MeHg) when administered as the L-cysteine or D,L-homocysteine complexes, and hence plays a role in metal ion homeostasis and toxicity. When associated with SLC7A5 or SLC7A8, involved in the cellular activity of small molecular weight nitrosothiols, via the stereoselective transport of L-nitrosocysteine (L-CNSO) across the transmembrane. Together with ICAM1, regulates the transport activity LAT2 in polarized intestinal cells, by generating and delivering intracellular signals. When associated with SLC7A5, plays an important role in transporting L-leucine from the circulating blood to the retina across the inner blood-retinal barrier. When associated with LAPTM4B, recruits SLC3A2 and SLC7A5 to lysosomes to promote leucine uptake into these organelles and is required for mTORC1 activation (By similarity).

Enzyme or complex: SLC3A2/4F2hc Large neutral amino acids transporter small subunit 2